N(7)-methylguanine-tRNA biosynthesis in Paenibacillus rhizosphaerae

Class: tRNA modification. Proteins placed by automatic annotation (unreviewed entries).

Member: tRNA (guanine(46)-N(7))-methyltransferase (EC 2.1.1.33). Genes: trmB (BK138_23555, A0A1R1EJ21)
  guanosine(46) in tRNA + S-adenosyl-L-methionine = N(7)-methylguanosine(46) in tRNA + S-adenosyl-L-homocysteine [RHEA:42708]
